MapMan bin: Nucleotide metabolism > pyrimidines > catabolism > cytidine deaminase
Species: Lactuca sativa
Database: MapMan bin assignment (PLAZA 5.0)
Identifier: 6.2.4.2
Parent bin: Nucleotide metabolism > pyrimidines > catabolism

Genes assigned to this bin (2):
- Lsat_1_v5_gn_5_145481
- Lsat_1_v5_gn_7_37501
